A KEGG organism pathway
Organism: Streptomyces lydicus A02 (Prokaryotes > Bacteria > Actinomycetota > Streptomyces)
Derived from the reference map by orthology, which does not show that the pathway is active here.

Reaction sequence 1
1. Nitrate <=> Nitrite. Nitrite + Acceptor + H2O <=> Nitrate + Reduced acceptor (R00798, EC 1.7.99.-). Catalysed by assimilatory nitrate reductase electron transfer subunit: T261_5603; assimilatory nitrate reductase catalytic subunit: T261_5624.
2. Nitrite => Ammonia. Ammonia + 3 NAD+ + 2 H2O <=> Nitrite + 3 NADH + 3 H+ (R00787, EC 1.7.1.15). Catalysed by nitrite reductase (NADH) large subunit: T261_5602; nitrite reductase (NADH) small subunit: T261_5601.

Further reactions
Ammonia => L-Glutamine. ATP + L-Glutamate + Ammonia <=> ADP + Orthophosphate + L-Glutamine (R00253, EC 6.3.1.2). Catalysed by glutamine synthetase: T261_1148, T261_6636, T261_5916, T261_5947, T261_5976.
L-Glutamate <=> Ammonia. L-Glutamate + NAD+ + H2O <=> 2-Oxoglutarate + Ammonia + NADH + H+ (R00243, EC 1.4.1.2). Catalysed by glutamate dehydrogenase: T261_5110.
L-Glutamate <=> Ammonia. L-Glutamate + NADP+ + H2O <=> 2-Oxoglutarate + Ammonia + NADPH + H+ (R00248, EC 1.4.1.13, 1.4.1.4). Catalysed by glutamate dehydrogenase (NADP+): T261_3454, T261_2574; glutamate synthase (NADPH) large chain: T261_6153; glutamate synthase (NADPH) small chain: T261_6154.
L-Glutamine => L-Glutamate. 2 L-Glutamate + NADP+ <=> L-Glutamine + 2-Oxoglutarate + NADPH + H+ (R00114, EC 1.4.1.13). Catalysed by glutamate synthase (NADPH) large chain: T261_6153; glutamate synthase (NADPH) small chain: T261_6154.
CO2 => HCO3-. HCO3- + H+ <=> CO2 + H2O (R10092, EC 4.2.1.1). Catalysed by carbonic anhydrase: T261_6462, T261_3797, T261_6078, T261_3499, T261_0892, T261_07627.
HCO3- + Cyanate => Carbamate. Cyanate + H+ + HCO3- <=> CO2 + Carbamate (R03546, EC 4.2.1.104). Catalysed by cyanate lyase: T261_3500.
2-Nitropropane => Nitrite. Ethylnitronate + Oxygen + Reduced FMN <=> Acetaldehyde + Nitrite + FMN + H2O (R00025, EC 1.13.12.16). Catalysed by nitronate monooxygenase: T261_5515.

Other genes on the map
T261_5141: hypothetical protein [K02575]

The pathway described above: Nitrogen metabolism - Streptomyces lydicus A02
KEGG pathway sld00910
Class: Metabolism > Energy metabolism
